Organism: Solanum tuberosum
Source: MapMan bin assignment (PLAZA 5.0)

Genes assigned to this bin (4):
LOC102578630, LOC102593266, LOC102596457, PGSC0003DMG400015413

MapMan bin: Protein modification > phosphorylation > AGC protein kinase superfamily > protein kinase (AGC-VII/NDR)
Identifier: 18.4.6.4
Parent bin: Protein modification > phosphorylation > AGC protein kinase superfamily
